DNA strand Elongation

Organism: Jatropha curcas
Source: Plant Reactome R-JCU-9675823; GO: DNA strand elongation involved in DNA replication (GO:0006271)

Inferred computationally, by protein orthology, from the curated rice pathway; names of forms and residue numbers follow that pathway's proteins.

Parent pathway: Synthesis of DNA
Sub-pathways:
- Lagging strand synthesis
- Leading strand synthesis

Members (sub-pathways included) (19): JcCA0012121.10, JcCA0066621.20, JcCA0138521.10, JcCA0153321.10, JcCA0229911.10, JcCA0275141.10, JcCB0025751.10, JcCB0064191.10, JcCB0083591.10, JcCB0212191.10, JcCB0288671.10, JcCB0317401.10, JcCB0375141.10, JcCB0429441.10, JcCB0433251.20, JcCB0750271.10, JcCD0053272.10, JcCD0101804.10, JcPR04F24VT.10